Phytohormone action > signalling peptides > NCRP (non-cysteine-rich-peptide) category > CEP-peptide activity > CEP-precursor polypeptide
Schrenkiella parvula, MapMan bin assignment (PLAZA 5.0)

Identifier: 11.10.1.3.1
Parent bin: Phytohormone action > signalling peptides > NCRP (non-cysteine-rich-peptide) category > CEP-peptide activity

Genes assigned to this bin (9):
Sp2g29845, Sp4g02445, Sp2g29840, Sp4g17830, Sp2g29850, Sp5g11610, Sp2g29860, Sp1g27350, Sp4g02430
